# Arginine and proline metabolism - Thermoanaerobacter mathranii
KEGG pathway tmt00330
Organism: Thermoanaerobacter mathranii (Prokaryotes > Bacteria > Clostridia > Thermoanaerobacter)
Projected from a reference pathway through KEGG orthologs, so not all of it need apply to this organism.
Class: Metabolism > Amino acid metabolism

## Polyamine biosynthesis, arginine => agmatine => putrescine => spermidine (module M00133, complete in this genome)
1. L-Arginine => Agmatine. L-Arginine <=> Agmatine + CO2 (R00566, EC 4.1.1.19). Catalysed by arginine decarboxylase: Tmath_1045.
2. Agmatine => Putrescine. Agmatine + H2O <=> Putrescine + Urea (R01157, EC 3.5.3.11). Catalysed by agmatinase: Tmath_1185.
3. New starting compound: S-Adenosyl-L-methionine => S-Adenosylmethioninamine. S-Adenosyl-L-methionine + H+ <=> S-Adenosylmethioninamine + CO2 (R00178, EC 4.1.1.50). Catalysed by S-adenosylmethionine decarboxylase: Tmath_1201.
4. S-Adenosylmethioninamine + Putrescine => Spermidine. S-Adenosylmethioninamine + Putrescine <=> 5'-Methylthioadenosine + Spermidine (R01920, EC 2.5.1.16). Catalysed by spermidine synthase: Tmath_1184.

## Proline biosynthesis, glutamate => proline (module M00015, complete in this genome)
1. L-Glutamate => L-Glutamyl 5-phosphate. ATP + L-Glutamate <=> ADP + L-Glutamyl 5-phosphate (R00239, EC 2.7.2.11). Catalysed by glutamate 5-kinase: Tmath_1126.
2. L-Glutamyl 5-phosphate => L-Glutamate 5-semialdehyde. L-Glutamate 5-semialdehyde + Orthophosphate + NADP+ <=> L-Glutamyl 5-phosphate + NADPH + H+ (R03313, EC 1.2.1.41). Catalysed by glutamate-5-semialdehyde dehydrogenase: Tmath_1127.
3. L-Glutamate 5-semialdehyde <=> (S)-1-Pyrroline-5-carboxylate. L-Glutamate 5-semialdehyde <=> (S)-1-Pyrroline-5-carboxylate + H2O (R03314). Non-enzymatic.
4. (S)-1-Pyrroline-5-carboxylate <=> L-Proline. L-Proline + NADP+ <=> (S)-1-Pyrroline-5-carboxylate + NADPH + H+ (R01251, EC 1.5.1.2). Catalysed by pyrroline-5-carboxylate reductase: Tmath_1208.

## Further reactions
  (S)-1-Pyrroline-5-carboxylate <=> L-Proline. L-Proline + NAD+ <=> (S)-1-Pyrroline-5-carboxylate + NADH + H+ (R01248, EC 1.5.1.2). Catalysed by pyrroline-5-carboxylate reductase: Tmath_1208.
  4-Guanidinobutanamide => 4-Guanidinobutanoate. 4-Guanidinobutanamide + H2O <=> 4-Guanidinobutanoate + Ammonia (R03180, EC 3.5.1.4). Catalysed by amidase: Tmath_1698.
  Putrescine => 4-Aminobutyraldehyde. Putrescine + 2-Oxoglutarate <=> 4-Aminobutyraldehyde + L-Glutamate (R01155, EC 2.6.1.82). Catalysed by putrescine aminotransferase: Tmath_1968.
  N-Methylhydantoin <=> N-Carbamoylsarcosine. ATP + N-Methylhydantoin + 2 H2O <=> ADP + Orthophosphate + N-Carbamoylsarcosine (R03187, EC 3.5.2.14). Catalysed by N-methylhydantoinase A: Tmath_0533.
  L-1-Pyrroline-3-hydroxy-5-carboxylate => Hydroxyproline. Hydroxyproline + NAD+ <=> L-1-Pyrroline-3-hydroxy-5-carboxylate + NADH + H+ (R03291, EC 1.5.1.2). Catalysed by pyrroline-5-carboxylate reductase: Tmath_1208.
  L-1-Pyrroline-3-hydroxy-5-carboxylate => Hydroxyproline. Hydroxyproline + NADP+ <=> L-1-Pyrroline-3-hydroxy-5-carboxylate + NADPH + H+ (R03293, EC 1.5.1.2). Catalysed by pyrroline-5-carboxylate reductase: Tmath_1208.
  L-erythro-4-Hydroxyglutamate => (4R)-4-Hydroxy-2-oxoglutarate. L-erythro-4-Hydroxyglutamate + 2-Oxoglutarate <=> (4R)-4-Hydroxy-2-oxoglutarate + L-Glutamate (R05052, EC 2.6.1.1). Catalysed by aspartate aminotransferase: Tmath_1214.

## Compounds on the reference map, across all species
Peptide; S-Adenosyl-L-methionine; Pyruvate; L-Glutamate; Glyoxylate; L-Arginine; L-Ornithine; Urea; Putrescine; L-Proline; Agmatine; Sarcosine; p-Coumaroyl-CoA; Creatine; Spermidine; 4-Aminobutanoate; Feruloyl-CoA; 5-Aminopentanoate; N-Carbamoylputrescine; L-Aspartate 4-semialdehyde; Nitric oxide; 4-Aminobutyraldehyde; Guanidinoacetate; Spermine; D-Proline; Creatinine; Homocarnosine; 1,3-Diaminopropane; 4-Guanidinobutanoate; N-Carbamoylsarcosine; 5-Amino-2-oxopentanoic acid; S-Adenosylmethioninamine; Hydroxyproline; L-Glutamate 5-semialdehyde; N-Acetyl-L-glutamate 5-semialdehyde; Nopaline; Phosphocreatine; N-Methylhydantoin; 4-Guanidinobutanal; N-Acetylputrescine; 4-Acetamidobutanoate; 4-Guanidinobutanamide; Phosphoguanidinoacetate; L-Glutamyl 5-phosphate; N2-Succinyl-L-arginine; Norspermidine; N2-Succinyl-L-ornithine; 1-Pyrroline-2-carboxylate; 5-Guanidino-2-oxopentanoate; (S)-1-Pyrroline-5-carboxylate; Octopine; L-1-Pyrroline-3-hydroxy-5-carboxylate; trans-3-Hydroxy-L-proline; N-Succinyl-L-glutamate; N-Succinyl-L-glutamate 5-semialdehyde; N(omega)-Hydroxyarginine; N4-Acetylaminobutanal; L-4-Hydroxyglutamate semialdehyde; L-Arginine phosphate; (4R)-4-Hydroxy-2-oxoglutarate; L-erythro-4-Hydroxyglutamate; Feruloylputrescine; gamma-L-Glutamylputrescine; gamma-Glutamyl-gamma-aminobutyraldehyde; 4-(L-gamma-Glutamylamino)butanoate; Carboxyspermidine; Carboxynorspermidine; p-Coumaroylputrescine; cis-3-Hydroxy-L-proline; N1-(3-Aminopropyl)agmatine; N1-[(S)-3-amino-3-carboxypropyl]agmatine

## Modules complete in this genome
  Polyamine biosynthesis, arginine => agmatine => putrescine => spermidine (M00133)
  Proline biosynthesis, glutamate => proline (M00015)

## Related pathways
  Citrate cycle (TCA cycle); Arginine biosynthesis; Alanine, aspartate and glutamate metabolism; Glycine, serine and threonine metabolism; Cysteine and methionine metabolism; Lysine degradation; beta-Alanine metabolism; D-Amino acid metabolism; Glutathione metabolism; Glyoxylate and dicarboxylate metabolism; Butanoate metabolism; Pantothenate and CoA biosynthesis
